Pathway: Arginine and proline metabolism - Lautropia mirabilis
KEGG pathway lmir00330
Organism: Lautropia mirabilis (Prokaryotes > Bacteria > Betaproteobacteria > Lautropia)
Derived from the reference map by orthology, which does not show that the pathway is active here.
Only part of this genome's gene assignments is listed here.
Class: Metabolism > Amino acid metabolism

Proline biosynthesis, glutamate => proline (module M00015, complete in this genome):
1) L-Glutamate => L-Glutamyl 5-phosphate. ATP + L-Glutamate <=> ADP + L-Glutamyl 5-phosphate (R00239, EC 2.7.2.11). Catalysed by glutamate 5-kinase: proB (NCTC12852_00879).
2) L-Glutamyl 5-phosphate => L-Glutamate 5-semialdehyde. L-Glutamate 5-semialdehyde + Orthophosphate + NADP+ <=> L-Glutamyl 5-phosphate + NADPH + H+ (R03313, EC 1.2.1.41). Catalysed by glutamate-5-semialdehyde dehydrogenase: proA (NCTC12852_02283).
3) L-Glutamate 5-semialdehyde <=> (S)-1-Pyrroline-5-carboxylate. L-Glutamate 5-semialdehyde <=> (S)-1-Pyrroline-5-carboxylate + H2O (R03314). Non-enzymatic.
4) (S)-1-Pyrroline-5-carboxylate <=> L-Proline. L-Proline + NADP+ <=> (S)-1-Pyrroline-5-carboxylate + NADPH + H+ (R01251, EC 1.5.1.2). Catalysed by pyrroline-5-carboxylate reductase: proC (NCTC12852_02497).

Proline degradation, proline => glutamate (module M00970, complete in this genome):
1) L-Proline => (S)-1-Pyrroline-5-carboxylate. L-Proline + Quinone <=> (S)-1-Pyrroline-5-carboxylate + Hydroquinone (R01253, EC 1.5.5.2). Catalysed by RHH-type transcriptional regulator, proline utilization regulon repressor / proline dehydrogenase / delta 1-pyrroline-5-carboxylate dehydrogenase: putA (NCTC12852_02323).
2) (S)-1-Pyrroline-5-carboxylate <=> L-Glutamate 5-semialdehyde. L-Glutamate 5-semialdehyde <=> (S)-1-Pyrroline-5-carboxylate + H2O (R03314). Non-enzymatic.
3) L-Glutamate 5-semialdehyde => L-Glutamate. L-Glutamate 5-semialdehyde + NADP+ + H2O <=> L-Glutamate + NADPH + H+ (R13148, EC 1.2.1.88). Catalysed by RHH-type transcriptional regulator, proline utilization regulon repressor / proline dehydrogenase / delta 1-pyrroline-5-carboxylate dehydrogenase: putA.

Further reactions:
- L-Arginine => Agmatine. L-Arginine <=> Agmatine + CO2 (R00566, EC 4.1.1.19). Catalysed by arginine decarboxylase: adiA (NCTC12852_02139).
- (S)-1-Pyrroline-5-carboxylate <=> L-Proline. L-Proline + NAD+ <=> (S)-1-Pyrroline-5-carboxylate + NADH + H+ (R01248, EC 1.5.1.2). Catalysed by pyrroline-5-carboxylate reductase: proC.
- L-Arginine => L-Ornithine. L-Arginine + H2O <=> L-Ornithine + Urea (R00551, EC 3.5.3.1). Catalysed by arginase: rocF (NCTC12852_00250).
- Putrescine => N-Acetylputrescine. Acetyl-CoA + Putrescine <=> CoA + N-Acetylputrescine (R01154, EC 2.3.1.57). Catalysed by diamine N-acetyltransferase: speG (NCTC12852_01555).
- Carboxyspermidine => Spermidine. Carboxyspermidine <=> Spermidine + CO2 (R09081, EC 4.1.1.96). Catalysed by carboxynorspermidine decarboxylase: lysA_2 (NCTC12852_02063).
- L-Glutamate 5-semialdehyde => L-Glutamate. L-Glutamate 5-semialdehyde + NAD+ + H2O <=> L-Glutamate + NADH + H+ (R00245, EC 1.2.1.88). Catalysed by RHH-type transcriptional regulator, proline utilization regulon repressor / proline dehydrogenase / delta 1-pyrroline-5-carboxylate dehydrogenase: putA.
- (S)-1-Pyrroline-5-carboxylate => L-Glutamate. (S)-1-Pyrroline-5-carboxylate + NAD+ + 2 H2O <=> L-Glutamate + NADH + H+ (R00707, EC 1.2.1.88). Catalysed by RHH-type transcriptional regulator, proline utilization regulon repressor / proline dehydrogenase / delta 1-pyrroline-5-carboxylate dehydrogenase: putA.
- L-Proline => Hydroxyproline. L-Proline + 2-Oxoglutarate + Oxygen <=> Hydroxyproline + Succinate + CO2 (R01252, EC 1.14.11.2). Catalysed by prolyl 4-hydroxylase: NCTC12852_02131.
- L-1-Pyrroline-3-hydroxy-5-carboxylate => Hydroxyproline. Hydroxyproline + NAD+ <=> L-1-Pyrroline-3-hydroxy-5-carboxylate + NADH + H+ (R03291, EC 1.5.1.2). Catalysed by pyrroline-5-carboxylate reductase: proC.
- L-1-Pyrroline-3-hydroxy-5-carboxylate => Hydroxyproline. Hydroxyproline + NADP+ <=> L-1-Pyrroline-3-hydroxy-5-carboxylate + NADPH + H+ (R03293, EC 1.5.1.2). Catalysed by pyrroline-5-carboxylate reductase: proC.
- L-4-Hydroxyglutamate semialdehyde => L-erythro-4-Hydroxyglutamate. L-erythro-4-Hydroxyglutamate + NADH + H+ <=> L-4-Hydroxyglutamate semialdehyde + NAD+ + H2O (R05051, EC 1.2.1.88). Catalysed by RHH-type transcriptional regulator, proline utilization regulon repressor / proline dehydrogenase / delta 1-pyrroline-5-carboxylate dehydrogenase: putA.
- L-erythro-4-Hydroxyglutamate => (4R)-4-Hydroxy-2-oxoglutarate. D-Aspartate + (4R)-4-Hydroxy-2-oxoglutarate <=> Oxaloacetate + L-erythro-4-Hydroxyglutamate (R05053, EC 2.6.1.21). Catalysed by D-alanine transaminase: dat (NCTC12852_00632).
- L-1-Pyrroline-3-hydroxy-5-carboxylate => L-erythro-4-Hydroxyglutamate. L-1-Pyrroline-3-hydroxy-5-carboxylate + NAD+ + 2 H2O <=> L-erythro-4-Hydroxyglutamate + NADH + H+ (R04444, EC 1.2.1.88). Catalysed by RHH-type transcriptional regulator, proline utilization regulon repressor / proline dehydrogenase / delta 1-pyrroline-5-carboxylate dehydrogenase: putA.
- L-1-Pyrroline-3-hydroxy-5-carboxylate => L-erythro-4-Hydroxyglutamate. L-1-Pyrroline-3-hydroxy-5-carboxylate + NADP+ + 2 H2O <=> L-erythro-4-Hydroxyglutamate + NADPH + H+ (R04445, EC 1.2.1.88). Catalysed by RHH-type transcriptional regulator, proline utilization regulon repressor / proline dehydrogenase / delta 1-pyrroline-5-carboxylate dehydrogenase: putA.
- L-Ornithine <=> L-Proline. L-Ornithine <=> L-Proline + Ammonia (R00671, EC 4.3.1.12). Catalysed by ornithine cyclodeaminase: NCTC12852_01501.
- Carboxynorspermidine => Norspermidine. Carboxynorspermidine <=> Norspermidine + CO2 (R09082, EC 4.1.1.96). Catalysed by carboxynorspermidine decarboxylase: lysA_2.

Modules complete in this genome:
- Proline biosynthesis, glutamate => proline (M00015)
- Proline degradation, proline => glutamate (M00970)
